Pathway: Protein export - Lactiplantibacillus pentosus
KEGG pathway lpg03060
Organism: Lactiplantibacillus pentosus (Prokaryotes > Bacteria > Bacilli > Lactiplantibacillus)
The steps and any description are KEGG's general ones. This genome's genes are matched to them by orthology.
Class: Genetic Information Processing > Folding, sorting and degradation

## Genes
  BB562_12005: preprotein translocase subunit SecY [K03076]
  BB562_13675: preprotein translocase subunit SecE [K03073]
  BB562_13070: preprotein translocase subunit SecG [K03075]
  BB562_06070: preprotein translocase subunit YajC [K03210]
  BB562_09630: OxaA precursor [K03217]
  BB562_16320: hypothetical protein [K03217]
  BB562_13395: preprotein translocase subunit SecA [K03070; EC 7.4.2.8]
  BB562_09260: signal recognition particle protein [K03106; EC 3.6.5.4]
  ffs (BB562_13565): signal recognition particle sRNA small type [K01983]
  BB562_09270: signal recognition particle-docking protein FtsY [K03110]
  BB562_03495: signal peptidase I [K03100; EC 3.4.21.89]
  BB562_03500: signal peptidase I [K03100; EC 3.4.21.89]
  BB562_16290: signal peptidase I [K03100; EC 3.4.21.89]
  BB562_08570: signal peptidase II [K03101; EC 3.4.23.36]
